Organism: Xylaria flabelliformis. Proteins placed by automatic annotation (unreviewed entries).

Member: glutamate synthase (NADH) (EC 1.4.1.14). Genes: FHL15_001603 (A0A553IAU1)
  2 L-glutamate + NAD(+) = L-glutamine + 2-oxoglutarate + NADH + H(+) [RHEA:13753]

Pathway: nitrogen metabolism (energy metabolism) in Xylaria flabelliformis.
